Organism: Sphaerulina musiva SO2202. Proteins placed by automatic annotation (unreviewed entries).

Other members. Genes: SEPMUDRAFT_93438 (M3CY88), SEPMUDRAFT_146433 (N1QJI9)

Pathway: biotin biosynthesis (cofactor biosynthesis) in Sphaerulina musiva SO2202.
